# N-Glycan biosynthesis - Alnus glutinosa (common alder)
KEGG pathway aglu00510
Organism: Alnus glutinosa (common alder) (Eukaryotes > Plants > Eudicots > Birch family)
Derived from the reference map by orthology, which does not show that the pathway is active here.
Class: Metabolism > Glycan biosynthesis and metabolism

## N-glycan precursor biosynthesis (module M00055, complete in this genome)
1) Dolichyl phosphate => N-Acetyl-D-glucosaminyldiphosphodolichol. UDP-N-acetyl-alpha-D-glucosamine + Dolichyl phosphate <=> UMP + N-Acetyl-D-glucosaminyldiphosphodolichol (R05969, EC 2.7.8.15). Catalysed by UDP-N-acetylglucosamine--dolichyl-phosphate N-acetylglucosaminephosphotransferase: 133874188.
2) N-Acetyl-D-glucosaminyldiphosphodolichol => N,N'-Chitobiosyldiphosphodolichol. UDP-N-acetyl-D-glucosamine + N-Acetyl-D-glucosaminyldiphosphodolichol <=> UDP + N,N'-Chitobiosyldiphosphodolichol (R05970, EC 2.4.1.141). Catalysed by beta-1,4-N-acetylglucosaminyltransferase: 133883149; beta-1,4-N-acetylglucosaminyltransferase: 133868003.
3) N,N'-Chitobiosyldiphosphodolichol => (GlcNAc)2 (Man)1 (PP-Dol)1. GDP-D-mannose + N,N'-Chitobiosyldiphosphodolichol <=> GDP + G00003 (R05972, EC 2.4.1.142). Catalysed by beta-1,4-mannosyltransferase: 133875709.
4) (GlcNAc)2 (Man)1 (PP-Dol)1 => (GlcNAc)2 (Man)2 (PP-Dol)1. GDP-D-mannose + G00003 <=> GDP + G00004 (R05973, EC 2.4.1.132). Catalysed by alpha-1,3/alpha-1,6-mannosyltransferase: 133876562.
5) (GlcNAc)2 (Man)2 (PP-Dol)1 => (GlcNAc)2 (Man)3 (PP-Dol)1. GDP-D-mannose + G00004 <=> GDP + G00005 (R06238, EC 2.4.1.257). Catalysed by alpha-1,3/alpha-1,6-mannosyltransferase: 133876562.
6) (GlcNAc)2 (Man)3 (PP-Dol)1 => (GlcNAc)2 (Man)4 (PP-Dol)1. G00005 + GDP-D-mannose <=> G10526 + GDP (R06127, EC 2.4.1.131). Catalysed by alpha-1,2-mannosyltransferase: 133864770.
7) (GlcNAc)2 (Man)4 (PP-Dol)1 => (GlcNAc)2 (Man)5 (PP-Dol)1. G10526 + GDP-D-mannose <=> G00006 + GDP (R06128, EC 2.4.1.131). Catalysed by alpha-1,2-mannosyltransferase: 133864770.
8) (GlcNAc)2 (Man)5 (PP-Dol)1 => (GlcNAc)2 (Man)6 (PP-Dol)1. Dolichyl phosphate D-mannose + G00006 <=> Dolichyl phosphate + G10595 (R06258, EC 2.4.1.258). Catalysed by alpha-1,3-mannosyltransferase: 133852335.
9) (GlcNAc)2 (Man)6 (PP-Dol)1 => (GlcNAc)2 (Man)7 (PP-Dol)1. Dolichyl phosphate D-mannose + G10595 <=> Dolichyl phosphate + G10596 (R06259, EC 2.4.1.259). Catalysed by alpha-1,2-mannosyltransferase: 133875815.
10) (GlcNAc)2 (Man)7 (PP-Dol)1 => (GlcNAc)2 (Man)8 (PP-Dol)1. Dolichyl phosphate D-mannose + G10596 <=> Dolichyl phosphate + G10597 (R06260, EC 2.4.1.260). Catalysed by alpha-1,6-mannosyltransferase: 133880602.
11) (GlcNAc)2 (Man)8 (PP-Dol)1 => (GlcNAc)2 (Man)9 (PP-Dol)1. Dolichyl phosphate D-mannose + G10597 <=> Dolichyl phosphate + G00007 (R06261, EC 2.4.1.261). Catalysed by alpha-1,2-mannosyltransferase: 133875815.
12) From the substrate of step 1: Dolichyl phosphate => Dolichyl beta-D-glucosyl phosphate. UDP-glucose + Dolichyl phosphate <=> UDP + Dolichyl beta-D-glucosyl phosphate (R01005, EC 2.4.1.117). Catalysed by dolichyl-phosphate beta-glucosyltransferase: 133863752.
13) Dolichyl beta-D-glucosyl phosphate + (GlcNAc)2 (Man)9 (PP-Dol)1 => (Glc)1 (GlcNAc)2 (Man)9 (PP-Dol)1. Dolichyl D-glucosyl phosphate + G00007 <=> Dolichyl phosphate + G10598 (R06262, EC 2.4.1.267). Catalysed by alpha-1,3-glucosyltransferase: 133859719.
14) (Glc)1 (GlcNAc)2 (Man)9 (PP-Dol)1 => (Glc)2 (GlcNAc)2 (Man)9 (PP-Dol)1. Dolichyl D-glucosyl phosphate + G10598 <=> Dolichyl phosphate + G10599 (R06263, EC 2.4.1.265). Catalysed by alpha-1,3-glucosyltransferase: 133854154.
15) (Glc)2 (GlcNAc)2 (Man)9 (PP-Dol)1 => (Glc)3 (GlcNAc)2 (Man)9 (PP-Dol)1. Dolichyl D-glucosyl phosphate + G10599 <=> Dolichyl phosphate + G00008 (R06264, EC 2.4.1.256). Catalysed by alpha-1,2-glucosyltransferase: 133873138.

## N-glycan precursor trimming (module M00073, complete in this genome)
1) (Glc)3 (GlcNAc)2 (Man)9 (Asn)1 => (Glc)2 (GlcNAc)2 (Man)9 (Asn)1. H2O + G00009 <=> beta-D-Glucose + G00171 (R05979, EC 3.2.1.106). Catalysed by mannosyl-oligosaccharide glucosidase: 133864808.
2) (Glc)2 (GlcNAc)2 (Man)9 (Asn)1 => (Glc)1 (GlcNAc)2 (Man)9 (Asn)1. H2O + G00171 <=> D-Glucose + G00010 (R05980, EC 3.2.1.207). Catalysed by mannosyl-oligosaccharide alpha-1,3-glucosidase: 133856965.
3) (Glc)1 (GlcNAc)2 (Man)9 (Asn)1 => (GlcNAc)2 (Man)9 (Asn)1. H2O + G00010 <=> D-Glucose + G00011 (R05981, EC 3.2.1.207). Catalysed by mannosyl-oligosaccharide alpha-1,3-glucosidase: 133856965.
4) (GlcNAc)2 (Man)9 (Asn)1 => (GlcNAc)2 (Man)8 (Asn)1. H2O + G00011 <=> D-Mannose + G10694 (R06722, EC 3.2.1.209). Catalysed by endoplasmic reticulum Man9GlcNAc2 1,2-alpha-mannosidase: 133867712.
5) (GlcNAc)2 (Man)8 (Asn)1 => (GlcNAc)2 (Man)5 (Asn)1. G10694 + 3 H2O <=> G00012 + 3 D-Mannose (R12479, EC 3.2.1.113). Catalysed by mannosyl-oligosaccharide alpha-1,2-mannosidase: 133862399.

## Further reactions
* (GlcNAc)3 (Man)5 (Asn)1 => (GlcNAc)3 (Man)3 (Asn)1. G00013 + 2 H2O <=> G00014 + 2 alpha-D-Mannose (R05984, EC 3.2.1.114). Catalysed by alpha-mannosidase II: 133859778.
* (GlcNAc)3 (Man)3 (Asn)1 => (GlcNAc)4 (Man)3 (Asn)1. UDP-N-acetyl-D-glucosamine + G00014 <=> UDP + G00015 (R05985, EC 2.4.1.143). Catalysed by alpha-1,6-mannosyl-glycoprotein beta-1,2-N-acetylglucosaminyltransferase: 133861211.
* (GlcNAc)4 (Man)3 (Asn)1 => (GlcNAc)5 (Man)3 (Asn)1. UDP-N-acetyl-D-glucosamine + G00015 <=> UDP + G00019 (R05986, EC 2.4.1.144). Catalysed by beta-1,4-mannosyl-glycoprotein beta-1,4-N-acetylglucosaminyltransferase: 133856629, 133859914, 133859915, 133865969.
* (Glc)3 (GlcNAc)2 (Man)9 (PP-Dol)1 + Protein asparagine => Dolichyl diphosphate + (Glc)3 (GlcNAc)2 (Man)9 (Asn)1. Protein asparagine + G00008 <=> Dolichyl diphosphate + G00009 (R05976, EC 2.4.99.18). Catalysed by dolichyl-diphosphooligosaccharide---protein glycosyltransferase subunit 4: 133864187, 133873751; dolichyl-diphosphooligosaccharide---protein glycosyltransferase: 133857137, 133865700; dolichyl-diphosphooligosaccharide---protein glycosyltransferase subunit 1 (ribophorin I): 133863764, 133870429; dolichyl-diphosphooligosaccharide---protein glycosyltransferase subunit 2 (ribophorin II): 133870801; dolichyl-diphosphooligosaccharide---protein glycosyltransferase subunit DAD1/OST2: 133853722; dolichyl-diphosphooligosaccharide---protein glycosyltransferase subunit DDOST/WBP1: 133882532; dolichyl-diphosphooligosaccharide---protein glycosyltransferase subunit MAGT1/TUSC3: 133869475; oligosaccharyltransferase complex subunit OSTC: 133870541; transmembrane protein 258: 133857631; dolichyl-diphosphooligosaccharide--protein glycosyltransferase subunit KCP2: 133867060.
* Dolichol => Dolichyl phosphate. CTP + Dolichol <=> CDP + Dolichyl phosphate (R01018, EC 2.7.1.108). Catalysed by dolichol kinase: 133877687.
* GDP-mannose + Dolichyl phosphate => Dolichyl phosphate D-mannose. GDP-mannose + Dolichyl phosphate <=> GDP + Dolichyl phosphate D-mannose (R01009, EC 2.4.1.83). Catalysed by dolichol-phosphate mannosyltransferase: 133870979; dolichol phosphate-mannose biosynthesis regulatory protein: 133853792; dolichol-phosphate mannosyltransferase subunit 3: 133852023, 133864666.
* (GlcNAc)2 (Man)5 (Asn)1 => (GlcNAc)3 (Man)5 (Asn)1. UDP-N-acetyl-D-glucosamine + G00012 <=> UDP + G00013 (R05983, EC 2.4.1.101). Catalysed by alpha-1,3-mannosyl-glycoprotein beta-1,2-N-acetylglucosaminyltransferase: 133882684.
* Dolichyl diphosphate => Dolichyl phosphate. Dolichyl diphosphate + H2O <=> Dolichyl phosphate + Orthophosphate (R01004, EC 3.6.1.43). Catalysed by dolichyldiphosphatase: 133872895, 133873563.
* Polyprenol => Dolichol. Dolichol + NADP+ <=> Polyprenol + NADPH + H+ (R12299, EC 1.3.1.94). Catalysed by 3-oxo-5-alpha-steroid 4-dehydrogenase 3 / polyprenol reductase: 133882663.
* ditrans,polycis-Polyprenal => Dolichal. Dolichal + NADP+ <=> ditrans,polycis-Polyprenal + NADPH + H+ (R13444, EC 1.3.1.94). Catalysed by 3-oxo-5-alpha-steroid 4-dehydrogenase 3 / polyprenol reductase: 133882663.

## Interactions and regulation (reference wiring, genes placed by orthology)
* Key: -> activation, -| inhibition, => induced expression, =| repressed expression, --- binding, -+- dissociation, ..> indirect effect, -/- lost interaction, ... state change.
* 133867712 [MAN1B] is linked to 133862399 [MAN1A_C] (relation type not given)
* 133862399 [MAN1A_C] is linked to 133882684 [MGAT1] (relation type not given)

## Modules complete in this genome
* N-glycan precursor biosynthesis (M00055)
* N-glycosylation by oligosaccharyltransferase (M00072)
* N-glycan precursor trimming (M00073)
